PI-3K cascade:FGFR4

Organism: Caenorhabditis elegans
Source: Reactome R-CEL-5654720

Inferred computationally, by protein orthology, from the curated human pathway; names of forms and residue numbers follow that pathway's proteins.

Part of: Downstream signaling of activated FGFR4

Evidence (PubMed): 12089343, 15863030, 12558974, 11057895, 10918587

Steps:

Step 1: FGFR4-associated PI3K phosphorylates PIP2 to PIP3
ATP [cytosol] + PIP2 [plasma membrane] → ADP [cytosol] + PIP3 [plasma membrane]
Catalyst: Activated FGFR4:p-FRS2:GRB2:GAB1:PI3K [plasma membrane], 1-phosphatidylinositol-4,5-bisphosphate 3-kinase activity (EC 2.7.1.153)
Where:
  PIP2 = 1-phosphatidyl-1D-myo-inositol 4,5-bisphosphate(5-)
  PIP3 = 1-phosphatidyl-1D-myo-inositol 3,4,5-trisphosphate(7-)
  Activated FGFR4:p-FRS2:GRB2:GAB1:PI3K = complex of Activated FGFR4:p-FRS2:GRB2:GAB1:PIK3R1, age-1
  Activated FGFR4:p-FRS2:GRB2:GAB1:PIK3R1 = complex of Activated FGFR4:p-FRS2, GRB2:GAB1:PIK3R1
  Activated FGFR4:p-FRS2 = complex of phospho-rog-1 {O4'-phospho-L-tyrosine at 436, O4'-phospho-L-tyrosine at 196, O4'-phospho-L-tyrosine at 306, O4'-phospho-L-tyrosine at 349, O4'-phospho-L-tyrosine at 392, O4'-phospho-L-tyrosine at 471}, Activated FGFR4 homodimer
  Activated FGFR4 homodimer = complex of 2 FGFR1c-binding FGFs, HS, 2 p-5Y-FGFR4 (egl-15)
  FGFR1c-binding FGFs = any of let-756(16-155), egl-17
  HS = heparan sulfate
  p-5Y-FGFR4 (egl-15): with O4'-phospho-L-tyrosine at 643, O4'-phospho-L-tyrosine at 642, O4'-phospho-L-tyrosine at 719, O4'-phospho-L-tyrosine at 754, O4'-phospho-L-tyrosine at 764
  GRB2:GAB1:PIK3R1 = complex of GRB2:GAB1, aap-1
  GRB2:GAB1 = complex of Ghost homologue of GAB1, sem-5
Evidence (PubMed): 11353842

Genes (7): aap-1, age-1, egl-15, egl-17, let-756, rog-1, sem-5